Pathway: Nucleotide excision repair - Anopheles darlingi (American malaria mosquito)
KEGG pathway adar03420
Organism: Anopheles darlingi (American malaria mosquito) (Eukaryotes > Animals > Insects > Diptera)
The steps and any description are KEGG's general ones. This genome's genes are matched to them by orthology.
Only part of this genome's gene assignments is listed here.
Class: Genetic Information Processing > Replication and repair

[Genes]
* Cdk7 (125951290): cyclin-dependent kinase 7 [K02202; EC 2.7.11.22, 2.7.11.23]
* DNApol-epsilon255 (125948510): DNA polymerase epsilon subunit 1 [K02324; EC 2.7.7.7]
* DNApol-epsilon58 (125948567): DNA polymerase epsilon subunit 2 [K02325; EC 2.7.7.7]
* Chrac-14 (125955219): DNA polymerase epsilon subunit 3 [K02326; EC 2.7.7.7]
* PolD1 (125955897): DNA polymerase delta subunit 1 [K02327; EC 2.7.7.7]
* PolD2 (125952565): DNA polymerase delta subunit 2 [K02328]
* RpII215 (125948682): DNA-directed RNA polymerase II subunit RPB1 [K03006; EC 2.7.7.6]
* Rpb10 (125955984): DNA-directed RNA polymerases I, II, and III subunit RPABC5 [K03007]
* Rpb11 (125959059): DNA-directed RNA polymerase II subunit RPB11 [K03008]
* Rpb12 (125952881): DNA-directed RNA polymerases I, II, and III subunit RPABC4 [K03009]
* RpII140 (125952591): DNA-directed RNA polymerase II subunit RPB2 [K03010; EC 2.7.7.6]
* RpII33 (125954094): DNA-directed RNA polymerase II subunit RPB3 [K03011]
* Polr2D (125952791): DNA-directed RNA polymerase II subunit RPB4 [K03012]
* Rpb5 (125958066): DNA-directed RNA polymerases I, II, and III subunit RPABC1 [K03013]
* RpII18 (125954879): DNA-directed RNA polymerases I, II, and III subunit RPABC2 [K03014]
* Rpb7 (125951990): DNA-directed RNA polymerase II subunit RPB7 [K03015]
* Rpb8 (125953625): DNA-directed RNA polymerases I, II, and III subunit RPABC3 [K03016]
* Tfb1 (125953314): transcription initiation factor TFIIH subunit 1 [K03141]
* Ssl1 (125958275): transcription initiation factor TFIIH subunit 2 [K03142]
* mrn (125956305): transcription initiation factor TFIIH subunit 4 [K03144]
* PolE4 (125953266): DNA polymerase epsilon subunit 4 [K03506; EC 2.7.7.7]
* 125956384: E3 ubiquitin-protein ligase RBX1 [K03868; EC 2.3.2.32]
* PCNA (125949197): proliferating cell nuclear antigen [K04802]
* CycH (125948413): cyclin H [K06634]
* RpA-70 (125949298): replication factor A1 [K07466]
* Cul4 (125954699): cullin 4 [K10609]
* pic (125949709): DNA damage-binding protein 1 [K10610]
* RPA3 (125952033): replication factor A3 [K10740]
* DNAlig1 (125952134): DNA ligase 1 [K10747; EC 6.5.1.1, 6.5.1.6, 6.5.1.7]
* Gnf1 (125959941): replication factor C subunit 1 [K10754]
* Rad23 (125950830): UV excision repair protein RAD23 [K10839]
* Mat1 (125951310): CDK-activating kinase assembly factor MAT1 [K10842]
* hay (125953415): DNA excision repair protein ERCC-3 [K10843; EC 5.6.2.4]
* Xpd (125948837): DNA excision repair protein ERCC-2 [K10844; EC 5.6.2.3]
* Tfb5 (125952453): TFIIH basal transcription factor complex TTD-A subunit [K10845]
* mus201 (125952292): DNA excision repair protein ERCC-5 [K10846]
* mei-9 (125949011): DNA excision repair protein ERCC-4 [K10848; EC 3.1.-.-]
